Regulon: Brast01G232000 targets
Species: Brachypodium stacei
Database: PlantRegMap
Method: promoter motif matches that lie in conserved elements or pass the FunTFBS conservation filter

Targets with a functional binding site (FunTFBS) (7):
Brast02G096000, Brast08G195500, Brast05G191800, Brast06G154100, Brast07G200100, Brast10G102400, Brast08G034500

Targets with a motif in a conserved element (17):
Brast01G110000, Brast01G141200, Brast01G181100, Brast01G361200, Brast03G054600, Brast03G269600, Brast04G050200, Brast04G088800, Brast04G196300, Brast04G295900, Brast04G341800, Brast05G095200, Brast05G209000, Brast06G191500, Brast08G037600, Brast08G204100, Brast10G020000
